L-threonine biosynthesis in Bifidobacterium moukalabense DSM 27321

Class: Amino-acid biosynthesis. Proteins placed by automatic annotation (unreviewed entries).

Sub-pathway: L-threonine from L-aspartate
Step 1 of 5: aspartate kinase (EC 2.7.2.4). Genes: BMOU_1517 (W4N6D8), BMOU_1518 (W4N6M4)
  L-aspartate + ATP = 4-phospho-L-aspartate + ADP [RHEA:23776]
Step 3 of 5: homoserine dehydrogenase (EC 1.1.1.3). Genes: BMOU_0429 (W4NBD8)
  L-homoserine + NAD(+) = L-aspartate 4-semialdehyde + NADH + H(+) [RHEA:15757]
  L-homoserine + NADP(+) = L-aspartate 4-semialdehyde + NADPH + H(+) [RHEA:15761]
Step 4 of 5: homoserine kinase (EC 2.7.1.39). Genes: thrB (BMOU_0430, W4NBM5)
  L-homoserine + ATP = O-phospho-L-homoserine + ADP + H(+) [RHEA:13985]
